Organism: Spirodela polyrhiza
Source: MapMan bin assignment (PLAZA 5.0)

Genes assigned to this bin (1):
- Spipo27G0016000

MapMan bin: Cell cycle organisation > mitosis and meiosis > metaphase to anaphase transition > Anaphase-Promoting Complex/Cyclosome (APC/C)-dependent ubiquitination > E2 ubiquitin-conjugating protein
Identifier: 13.3.3.1.2
Parent bin: Cell cycle organisation > mitosis and meiosis > metaphase to anaphase transition > Anaphase-Promoting Complex/Cyclosome (APC/C)-dependent ubiquitination
